23S rRNA modification in Shewanella oneidensis MR-1

Genome GCF_000146165.2 (Gammaproteobacteria); 10 of 12 orthologous groups present.

- RlmE, 23S rRNA U2552 (ribose-2'-O)-methylase RlmE/FtsJ (COG0293; EC 2.1.1.166): SO_RS05560 (WP_011071426.1, 209 aa)
- RlmF, 23S rRNA A1618 N6-methylase RlmF (COG3129; EC 2.1.1.181): SO_RS00640 (WP_011070538.1, 365 aa)
- RlmH, 23S rRNA pseudoU1915 N3-methylase RlmH (COG1576; EC 2.1.1.177): SO_RS05395 (WP_011071400.1, 156 aa)
- RlmJ, 23S rRNA A2030 N6-methylase RlmJ (COG2961; EC 2.1.1.266): SO_RS21660 (WP_011074253.1, 281 aa)
- RlmK, 23S rRNA G2069 N7-methylase RlmK or C1962 C5-methylase RlmI (COG1092; EC 2.1.1.264): SO_RS05295 (WP_011071381.1, 396 aa), SO_RS08525 (WP_011071965.1, 711 aa), SO_RS11250 (WP_011072427.1, 335 aa), SO_RS13535 (WP_011072824.1, 303 aa)
- RlmL, 23S rRNA G2445 N2-methylase RlmL (COG0116; EC 2.1.1.173): SO_RS08525 (WP_011071965.1, 711 aa)
- RlmM, 23S rRNA C2498 (ribose-2'-O)-methylase RlmM (COG2933; EC 2.1.1.186): SO_RS07135 (WP_011071714.1, 361 aa)
- RlmN, 23S rRNA A2503 and tRNA A37 adenine C2-methylase RlmN (COG0820; EC 2.1.1.192): SO_RS15460 (WP_011073191.1, 373 aa)
- RlhA, 23S rRNA C2501 and tRNA U34 5'-hydroxylation protein RlhA/YrrN/YrrO (COG0826): SO_RS05800 (WP_011071472.1, 289 aa), SO_RS05805 (WP_011071473.1, 333 aa), SO_RS05820 (WP_011071476.1, 455 aa), SO_RS17685 (WP_011073569.1, 638 aa)
- RluA, 23S rRNA- or tRNA-specific pseudouridine synthase RluA (COG0564; EC 5.4.99.28;EC 5.4.99.29): SO_RS07485 (WP_011071776.1, 278 aa), SO_RS12895 (WP_011072718.1, 319 aa), SO_RS14470 (WP_011073014.1, 223 aa), SO_RS16725 (WP_011073400.1, 323 aa), SO_RS17690 (WP_011073570.1, 225 aa), SO_RS19370 (WP_011073870.1, 305 aa), SO_RS20540 (WP_011074068.1, 228 aa)
Not found in this genome: MrnC (COG1939), YhaM (COG3481)
